Organism: Orbilia oligospora ATCC 24927. Proteins placed by automatic annotation (unreviewed entries).

Other members. Genes: AOL_s00215g340 (G1XU61)

Pathway: IMP biosynthesis via salvage pathway (purine metabolism) in Orbilia oligospora ATCC 24927.
